One subsystem of EMBL GEMs Treponema porcinum ATCC BAA 908, a genome-scale metabolic model of Treponema porcinum ATCC BAA 908: 70 reactions and 9 genes.
The model file names no subsystems; reactions are grouped by the subsystem or pathway that their identifiers have in BiGG, VMH, KEGG or MetaCyc, so a group may be only a fragment of its pathway.

- 1,2-Diacyl-sn-glycerol (dihexadecanoyl, n-C16:0) [periplasm] -> 1,2-Diacyl-sn-glycerol (dihexadecanoyl, n-C16:0) [cytosol]. 1,2 diacylglycerol transport via flipping (periplasm to cytoplasm, n-C16:0), no gene assigned.
- 1,2-Diacyl-sn-glycerol (dihexadec-9-enoyl, n-C16:1) [periplasm] -> 1,2-Diacyl-sn-glycerol (dihexadec-9-enoyl, n-C16:1) [cytosol]. 1,2 diacylglycerol transport via flipping (periplasm to cytoplasm, n-C16:1), no gene assigned.
- 2-dodecanoyl-sn-glycerol 3-phosphate [periplasm] -> 2-dodecanoyl-sn-glycerol 3-phosphate [cytosol]. 2-Acyl-sn-glycero-3-phosphatidate (n-C12:0) transporter via facilitated diffusion (periplasm), no gene assigned.
- 2-tetradecanoyl-sn-glycerol 3-phosphate [periplasm] -> 2-tetradecanoyl-sn-glycerol 3-phosphate [cytosol]. 2-Acyl-sn-glycero-3-phosphatidate (n-C14:0) transporter via facilitated diffusion (periplasm), no gene assigned.
- 2-tetradec-7-enoyl-sn-glycerol 3-phosphate [periplasm] -> 2-tetradec-7-enoyl-sn-glycerol 3-phosphate [cytosol]. 2-Acyl-sn-glycero-3-phosphatidate (n-C14:1) transporter via facilitated diffusion (periplasm), no gene assigned.
- 2-hexadec-9-enoyl-sn-glycerol 3-phosphate [periplasm] -> 2-hexadec-9-enoyl-sn-glycerol 3-phosphate [cytosol]. 2-Acyl-sn-glycero-3-phosphatidate (n-C16:1) transporter via facilitated diffusion (periplasm), no gene assigned.
- 2-Acyl-sn-glycero-3-phosphoethanolamine (n-C12:0) [periplasm] -> 2-Acyl-sn-glycero-3-phosphoethanolamine (n-C12:0) [cytosol]. 2-Acyl-sn-glycero-3-phosphoethanolamine (n-C12:0) transporter via facilitated diffusion (periplasm), no gene assigned.
- 2-Acyl-sn-glycero-3-phosphoethanolamine (n-C14:0) [periplasm] -> 2-Acyl-sn-glycero-3-phosphoethanolamine (n-C14:0) [cytosol]. 2-Acyl-sn-glycero-3-phosphoethanolamine (n-C14:0) transporter via facilitated diffusion (periplasm), no gene assigned.
- 2-Acyl-sn-glycero-3-phosphoethanolamine (n-C14:1) [periplasm] -> 2-Acyl-sn-glycero-3-phosphoethanolamine (n-C14:1) [cytosol]. 2-Acyl-sn-glycero-3-phosphoethanolamine (n-C14:1) transporter via facilitated diffusion (periplasm), no gene assigned.
- 2-Acyl-sn-glycero-3-phosphoethanolamine (n-C16:0) [periplasm] -> 2-Acyl-sn-glycero-3-phosphoethanolamine (n-C16:0) [cytosol]. 2-Acyl-sn-glycero-3-phosphoethanolamine (n-C16:0) transporter via facilitated diffusion (periplasm), no gene assigned.
- 2-Acyl-sn-glycero-3-phosphoethanolamine (n-C16:1) [periplasm] -> 2-Acyl-sn-glycero-3-phosphoethanolamine (n-C16:1) [cytosol]. 2-Acyl-sn-glycero-3-phosphoethanolamine (n-C16:1) transporter via facilitated diffusion (periplasm), no gene assigned.
- 2-Acyl-sn-glycero-3-phosphoethanolamine (n-C18:0) [periplasm] -> 2-Acyl-sn-glycero-3-phosphoethanolamine (n-C18:0) [cytosol]. 2-Acyl-sn-glycero-3-phosphoethanolamine (n-C18:0) transporter via facilitated diffusion (periplasm), no gene assigned.
- 2-Acyl-sn-glycero-3-phosphoethanolamine (n-C18:1) [periplasm] -> 2-Acyl-sn-glycero-3-phosphoethanolamine (n-C18:1) [cytosol]. 2-Acyl-sn-glycero-3-phosphoethanolamine (n-C18:1) transporter via facilitated diffusion (periplasm), no gene assigned.
- 2-Acyl-sn-glycero-3-phosphoglycerol (n-C12:0) [periplasm] -> 2-Acyl-sn-glycero-3-phosphoglycerol (n-C12:0) [cytosol]. 2-Acyl-sn-glycero-3-phosphoglycerol (n-C12:0) transporter via facilitated diffusion (periplasm), no gene assigned.
- 2-Acyl-sn-glycero-3-phosphoglycerol (n-C14:0) [periplasm] -> 2-Acyl-sn-glycero-3-phosphoglycerol (n-C14:0) [cytosol]. 2-Acyl-sn-glycero-3-phosphoglycerol (n-C14:0) transporter via facilitated diffusion (periplasm), no gene assigned.
- 2-Acyl-sn-glycero-3-phosphoglycerol (n-C14:1) [periplasm] -> 2-Acyl-sn-glycero-3-phosphoglycerol (n-C14:1) [cytosol]. 2-Acyl-sn-glycero-3-phosphoglycerol (n-C14:1) transporter via facilitated diffusion (periplasm), no gene assigned.
- 2-Acyl-sn-glycero-3-phosphoglycerol (n-C16:0) [periplasm] -> 2-Acyl-sn-glycero-3-phosphoglycerol (n-C16:0) [cytosol]. 2-Acyl-sn-glycero-3-phosphoglycerol (n-C16:0) transporter via facilitated diffusion (periplasm), no gene assigned.
- 2-Acyl-sn-glycero-3-phosphoglycerol (n-C16:1) [periplasm] -> 2-Acyl-sn-glycero-3-phosphoglycerol (n-C16:1) [cytosol]. 2-Acyl-sn-glycero-3-phosphoglycerol (n-C16:1) transporter via facilitated diffusion (periplasm), no gene assigned.
- 2-Acyl-sn-glycero-3-phosphoglycerol (n-C18:0) [periplasm] -> 2-Acyl-sn-glycero-3-phosphoglycerol (n-C18:0) [cytosol]. 2-Acyl-sn-glycero-3-phosphoglycerol (n-C18:0) transporter via facilitated diffusion (periplasm), no gene assigned.
- 2-Acyl-sn-glycero-3-phosphoglycerol (n-C18:1) [periplasm] -> 2-Acyl-sn-glycero-3-phosphoglycerol (n-C18:1) [cytosol]. 2-Acyl-sn-glycero-3-phosphoglycerol (n-C18:1) transporter via facilitated diffusion (periplasm), no gene assigned.
- Acetate [periplasm] + H+ [periplasm] <-> Acetate [cytosol] + H+ [cytosol]. Acetate reversible transport via proton symport (periplasm), no gene assigned.
- Adenine [periplasm] + H+ [periplasm] <-> Adenine [cytosol] + H+ [cytosol]. Adenine transport via proton symport (reversible) (periplasm), encoded by B5D55_RS04200 [WP_078932744_1].
- ATP [cytosol] + H2O [cytosol] + D-Alanyl-D-alanine [periplasm] -> ADP [cytosol] + D-Alanyl-D-alanine [cytosol] + H+ [cytosol] + Phosphate [cytosol]. D-alanyl-D-alanine (DalaDala) transport via ABC system (periplasm), no gene assigned.
- ATP [cytosol] + H2O [cytosol] + L-Arginine [periplasm] -> ADP [cytosol] + L-Arginine [cytosol] + H+ [cytosol] + Phosphate [cytosol]. L-arginine transport via ABC system (periplasm) (EC 3.6.3.21), encoded by B5D55_RS06410 [WP_078933176_1] and B5D55_RS08845 [WP_078933650_1].
- Catechol [periplasm] <-> Catechol [cytosol]. Catechol transport via diffusion   periplasm, no gene assigned.
- CO2 [periplasm] <-> CO2 [cytosol]. CO2 transporter via diffusion (periplasm), spontaneous (no gene).
- ATP [cytosol] + H2O [cytosol] + L-Cysteine [periplasm] -> ADP [cytosol] + L-Cysteine [cytosol] + H+ [cytosol] + Phosphate [cytosol]. L-cysteine uptake via ABC system (periplasm) (EC 3.6.3.21), encoded by B5D55_RS06400 [WP_078933174_1] and B5D55_RS06410 [WP_078933176_1] and B5D55_RS08845 [WP_078933650_1].
- D-Alanine [periplasm] + H+ [periplasm] -> D-Alanine [cytosol] + H+ [cytosol]. D-alanine transport in via proton symport (periplasm), no gene assigned.
- Ethanol [periplasm] <-> Ethanol [cytosol]. Ethanol reversible transport via diffusion (periplasm), spontaneous (no gene).
- Glycerol [cytosol] <-> Glycerol [periplasm]. Glycerol transport via channel (periplasm), spontaneous (no gene).
- Guanine [periplasm] + H+ [periplasm] -> Guanine [cytosol] + H+ [cytosol]. Guanine transport in via proton symport (periplasm), encoded by B5D55_RS04200 [WP_078932744_1].
- H2O [periplasm] <-> H2O [cytosol]. H2O transport via diffusion (periplasm), spontaneous (no gene).
- H2 [periplasm] <-> H2 [cytosol]. Hydrogen transport diffusion (periplasm), spontaneous (no gene).
- H+ [periplasm] + Hexanoate (n-C6:0) [periplasm] <-> H+ [cytosol] + Hexanoate (n-C6:0) [cytosol]. Hexanoate transport via proton symport, reversible (periplasm), no gene assigned.
- ATP [cytosol] + H2O [cytosol] + L-Histidine [periplasm] -> ADP [cytosol] + H+ [cytosol] + L-Histidine [cytosol] + Phosphate [cytosol]. L-histidine transport via ABC system (periplasm) (EC 3.6.3.21), encoded by B5D55_RS06410 [WP_078933176_1] and B5D55_RS08845 [WP_078933650_1].
- H+ [periplasm] + L-Histidine [periplasm] <-> H+ [cytosol] + L-Histidine [cytosol]. L-histidine reversible transport via proton symport (periplasm), no gene assigned.
- H+ [periplasm] + Hypoxanthine [periplasm] -> H+ [cytosol] + Hypoxanthine [cytosol]. Hypoxanthine transport in via proton symport (periplasm), encoded by B5D55_RS04200 [WP_078932744_1].
- H+ [periplasm] + L-Isoleucine [periplasm] <-> H+ [cytosol] + L-Isoleucine [cytosol]. L-isoleucine reversible transport via proton symport (periplasm), no gene assigned.
- ATP [cytosol] + H2O [cytosol] + L-Lysine [periplasm] -> ADP [cytosol] + H+ [cytosol] + L-Lysine [cytosol] + Phosphate [cytosol]. L-lysine transport via ABC system (periplasm) (EC 3.6.3.21), encoded by B5D55_RS06410 [WP_078933176_1] and B5D55_RS08845 [WP_078933650_1].
- Methanol [periplasm] <-> Methanol [cytosol]. Methanol reversible transport via diffusion (periplasm), spontaneous (no gene).
- ATP [cytosol] + H2O [cytosol] + 1,2-didodecanoyl-sn-glycerol 3-phosphate [cytosol] -> ADP [cytosol] + H+ [cytosol] + Phosphate [cytosol] + 1,2-didodecanoyl-sn-glycerol 3-phosphate [periplasm]. Phosphatidate transport via ABC system (n-C12:0, periplasm), encoded by B5D55_RS08470 [WP_078933572_1] or B5D55_RS08475 [WP_078933573_1].
- ATP [cytosol] + H2O [cytosol] + 1,2-ditetradecanoyl-sn-glycerol 3-phosphate [cytosol] -> ADP [cytosol] + H+ [cytosol] + Phosphate [cytosol] + 1,2-ditetradecanoyl-sn-glycerol 3-phosphate [periplasm]. Phosphatidate transport via ABC system (n-C14:0, periplasm), encoded by B5D55_RS08470 [WP_078933572_1] or B5D55_RS08475 [WP_078933573_1].
- ATP [cytosol] + H2O [cytosol] + 1,2-ditetradec-7-enoyl-sn-glycerol 3-phosphate [cytosol] -> ADP [cytosol] + H+ [cytosol] + Phosphate [cytosol] + 1,2-ditetradec-7-enoyl-sn-glycerol 3-phosphate [periplasm]. Phosphatidate transport via ABC system (n-C14:1, periplasm), encoded by B5D55_RS08470 [WP_078933572_1] or B5D55_RS08475 [WP_078933573_1].
- ATP [cytosol] + H2O [cytosol] + 1,2-dihexadec-9-enoyl-sn-glycerol 3-phosphate [cytosol] -> ADP [cytosol] + H+ [cytosol] + Phosphate [cytosol] + 1,2-dihexadec-9-enoyl-sn-glycerol 3-phosphate [periplasm]. Phosphatidate transport via ABC system (n-C16:1, periplasm), encoded by B5D55_RS08470 [WP_078933572_1] or B5D55_RS08475 [WP_078933573_1].
- ATP [cytosol] + H2O [cytosol] + Phosphatidylethanolamine (didodecanoyl, n-C12:0) [cytosol] -> ADP [cytosol] + H+ [cytosol] + Phosphate [cytosol] + Phosphatidylethanolamine (didodecanoyl, n-C12:0) [periplasm]. Phosphatidylethanolamine transport via ABC system (n-C12:0, periplasm), encoded by B5D55_RS08470 [WP_078933572_1] or B5D55_RS08475 [WP_078933573_1].
- ATP [cytosol] + H2O [cytosol] + Phosphatidylethanolamine (ditetradecanoyl, n-C14:0) [cytosol] -> ADP [cytosol] + H+ [cytosol] + Phosphate [cytosol] + Phosphatidylethanolamine (ditetradecanoyl, n-C14:0) [periplasm]. Phosphatidylethanolamine transport via ABC system (n-C14:0, periplasm), encoded by B5D55_RS08470 [WP_078933572_1] or B5D55_RS08475 [WP_078933573_1].
- ATP [cytosol] + H2O [cytosol] + Phosphatidylethanolamine (ditetradec-7-enoyl, n-C14:1) [cytosol] -> ADP [cytosol] + H+ [cytosol] + Phosphate [cytosol] + Phosphatidylethanolamine (ditetradec-7-enoyl, n-C14:1) [periplasm]. Phosphatidylethanolamine transport via ABC system (n-C14:1, periplasm), encoded by B5D55_RS08470 [WP_078933572_1] or B5D55_RS08475 [WP_078933573_1].
- ATP [cytosol] + H2O [cytosol] + Phosphatidylethanolamine (dihexadecanoyl, n-C16:0) [cytosol] -> ADP [cytosol] + H+ [cytosol] + Phosphate [cytosol] + Phosphatidylethanolamine (dihexadecanoyl, n-C16:0) [periplasm]. Phosphatidylethanolamine transport via ABC system (n-C16:0, periplasm), encoded by B5D55_RS08470 [WP_078933572_1] or B5D55_RS08475 [WP_078933573_1].
- ATP [cytosol] + H2O [cytosol] + Phosphatidylethanolamine (dihexadec-9enoyl, n-C16:1) [cytosol] -> ADP [cytosol] + H+ [cytosol] + Phosphate [cytosol] + Phosphatidylethanolamine (dihexadec-9enoyl, n-C16:1) [periplasm]. Phosphatidylethanolamine transport via ABC system (n-C16:1, periplasm), encoded by B5D55_RS08470 [WP_078933572_1] or B5D55_RS08475 [WP_078933573_1].
- ATP [cytosol] + H2O [cytosol] + Phosphatidylethanolamine (dioctadecanoyl, n-C18:0) [cytosol] -> ADP [cytosol] + H+ [cytosol] + Phosphate [cytosol] + Phosphatidylethanolamine (dioctadecanoyl, n-C18:0) [periplasm]. Phosphatidylethanolamine transport via ABC system (n-C18:0, periplasm), encoded by B5D55_RS08470 [WP_078933572_1] or B5D55_RS08475 [WP_078933573_1].
- ATP [cytosol] + H2O [cytosol] + Phosphatidylethanolamine (dioctadec-11-enoyl, n-C18:1) [cytosol] -> ADP [cytosol] + H+ [cytosol] + Phosphate [cytosol] + Phosphatidylethanolamine (dioctadec-11-enoyl, n-C18:1) [periplasm]. Phosphatidylethanolamine transport via ABC system (n-C18:1, periplasm), encoded by B5D55_RS08470 [WP_078933572_1] or B5D55_RS08475 [WP_078933573_1].
- ATP [cytosol] + H2O [cytosol] + Phosphatidylglycerol (didodecanoyl, n-C12:0) [cytosol] -> ADP [cytosol] + H+ [cytosol] + Phosphate [cytosol] + Phosphatidylglycerol (didodecanoyl, n-C12:0) [periplasm]. Phosphatidylglycerol transport via ABC system (n-C12:0, periplasm), encoded by B5D55_RS08470 [WP_078933572_1] or B5D55_RS08475 [WP_078933573_1].
- ATP [cytosol] + H2O [cytosol] + Phosphatidylglycerol (ditetradecanoyl, n-C14:0) [cytosol] -> ADP [cytosol] + H+ [cytosol] + Phosphate [cytosol] + Phosphatidylglycerol (ditetradecanoyl, n-C14:0) [periplasm]. Phosphatidylglycerol transport via ABC system (n-C14:0, periplasm), encoded by B5D55_RS08470 [WP_078933572_1] or B5D55_RS08475 [WP_078933573_1].
- ATP [cytosol] + H2O [cytosol] + Phosphatidylglycerol (ditetradec-7-enoyl, n-C14:1) [cytosol] -> ADP [cytosol] + H+ [cytosol] + Phosphate [cytosol] + Phosphatidylglycerol (ditetradec-7-enoyl, n-C14:1) [periplasm]. Phosphatidylglycerol transport via ABC system (n-C14:1, periplasm), encoded by B5D55_RS08470 [WP_078933572_1] or B5D55_RS08475 [WP_078933573_1].
- ATP [cytosol] + H2O [cytosol] + Phosphatidylglycerol (dihexadecanoyl, n-C16:0) [cytosol] -> ADP [cytosol] + H+ [cytosol] + Phosphate [cytosol] + Phosphatidylglycerol (dihexadecanoyl, n-C16:0) [periplasm]. Phosphatidylglycerol transport via ABC system (n-C16:0, periplasm), encoded by B5D55_RS08470 [WP_078933572_1] or B5D55_RS08475 [WP_078933573_1].
- ATP [cytosol] + H2O [cytosol] + Phosphatidylglycerol (dihexadec-9-enoyl, n-C16:1) [cytosol] -> ADP [cytosol] + H+ [cytosol] + Phosphate [cytosol] + Phosphatidylglycerol (dihexadec-9-enoyl, n-C16:1) [periplasm]. Phosphatidylglycerol transport via ABC system (n-C16:1, periplasm), encoded by B5D55_RS08470 [WP_078933572_1] or B5D55_RS08475 [WP_078933573_1].
- ATP [cytosol] + H2O [cytosol] + Phosphatidylglycerol (dioctadecanoyl, n-C18:0) [cytosol] -> ADP [cytosol] + H+ [cytosol] + Phosphate [cytosol] + Phosphatidylglycerol (dioctadecanoyl, n-C18:0) [periplasm]. Phosphatidylglycerol transport via ABC system (n-C18:0, periplasm), encoded by B5D55_RS08470 [WP_078933572_1] or B5D55_RS08475 [WP_078933573_1].
- ATP [cytosol] + H2O [cytosol] + Phosphatidylglycerol (dioctadec-11-enoyl, n-C18:1) [cytosol] -> ADP [cytosol] + H+ [cytosol] + Phosphate [cytosol] + Phosphatidylglycerol (dioctadec-11-enoyl, n-C18:1) [periplasm]. Phosphatidylglycerol transport via ABC system (n-C18:1, periplasm), encoded by B5D55_RS08470 [WP_078933572_1] or B5D55_RS08475 [WP_078933573_1].
- ATP [cytosol] + H2O [cytosol] + Phosphatidylglycerophosphate (didodecanoyl, n-C12:0) [cytosol] -> ADP [cytosol] + H+ [cytosol] + Phosphate [cytosol] + Phosphatidylglycerophosphate (didodecanoyl, n-C12:0) [periplasm]. Phosphatidylglycerophosphate transport via ABC system (n-C12:0, periplasm), encoded by B5D55_RS08470 [WP_078933572_1] or B5D55_RS08475 [WP_078933573_1].
- ATP [cytosol] + H2O [cytosol] + Phosphatidylglycerophosphate (ditetradecanoyl, n-C14:0) [cytosol] -> ADP [cytosol] + H+ [cytosol] + Phosphate [cytosol] + Phosphatidylglycerophosphate (ditetradecanoyl, n-C14:0) [periplasm]. Phosphatidylglycerophosphate transport via ABC system (n-C14:0, periplasm), encoded by B5D55_RS08470 [WP_078933572_1] or B5D55_RS08475 [WP_078933573_1].
- ATP [cytosol] + H2O [cytosol] + Phosphatidylglycerophosphate (dihexadecanoyl, n-C16:0) [cytosol] -> ADP [cytosol] + H+ [cytosol] + Phosphate [cytosol] + Phosphatidylglycerophosphate (dihexadecanoyl, n-C16:0) [periplasm]. Phosphatidylglycerophosphate transport via ABC system (n-C16:0, periplasm), encoded by B5D55_RS08470 [WP_078933572_1] or B5D55_RS08475 [WP_078933573_1].
- ATP [cytosol] + H2O [cytosol] + Phosphatidylglycerophosphate (dihexadec-9-enoyl, n-C16:1) [cytosol] -> ADP [cytosol] + H+ [cytosol] + Phosphate [cytosol] + Phosphatidylglycerophosphate (dihexadec-9-enoyl, n-C16:1) [periplasm]. Phosphatidylglycerophosphate transport via ABC system (n-C16:1, periplasm), encoded by B5D55_RS08470 [WP_078933572_1] or B5D55_RS08475 [WP_078933573_1].
- ATP [cytosol] + H2O [cytosol] + Phosphatidylglycerophosphate (dioctadecanoyl, n-C18:0) [cytosol] -> ADP [cytosol] + H+ [cytosol] + Phosphate [cytosol] + Phosphatidylglycerophosphate (dioctadecanoyl, n-C18:0) [periplasm]. Phosphatidylglycerophosphate transport via ABC system (n-C18:0, periplasm), encoded by B5D55_RS08470 [WP_078933572_1] or B5D55_RS08475 [WP_078933573_1].
- ATP [cytosol] + H2O [cytosol] + Phosphatidylglycerophosphate (dioctadec-11-enoyl, n-C18:1) [cytosol] -> ADP [cytosol] + H+ [cytosol] + Phosphate [cytosol] + Phosphatidylglycerophosphate (dioctadec-11-enoyl, n-C18:1) [periplasm]. Phosphatidylglycerophosphate transport via ABC system (n-C18:1, periplasm), encoded by B5D55_RS08470 [WP_078933572_1] or B5D55_RS08475 [WP_078933573_1].
- 3 Sodium [periplasm] + Phosphate [periplasm] -> 3 Sodium [cytosol] + Phosphate [cytosol]. Phosphate transport in via three Na+ symporter (periplasm), encoded by B5D55_RS00055 [WP_078931941_1].
- Sodium [periplasm] + Propionate (n-C3:0) [periplasm] -> Sodium [cytosol] + Propionate (n-C3:0) [cytosol]. Na+/Propionate symporter (periplasm), encoded by putP [WP_078932072_1].
- H+ [periplasm] + L-Proline [periplasm] <-> H+ [cytosol] + L-Proline [cytosol]. L-proline reversible transport via proton symport (periplasm), no gene assigned.
- Sodium [periplasm] + L-Proline [periplasm] -> Sodium [cytosol] + L-Proline [cytosol]. Na+/Proline-L symporter (periplasm), encoded by putP [WP_078932072_1].
- H+ [cytosol] + Indole [cytosol] -> H+ [periplasm] + Indole [periplasm]. Indole transport via proton symport, irreversible (periplasm), encoded by B5D55_RS00830 [WP_078932081_1].
- H+ [periplasm] + Indole [periplasm] <-> H+ [cytosol] + Indole [cytosol]. Indole transport via proton symport, reversible (periplasm), no gene assigned.

Genes: B5D55_RS04200, B5D55_RS06410, B5D55_RS08845, B5D55_RS06400, B5D55_RS00830, B5D55_RS08470, B5D55_RS08475, B5D55_RS00055, putP

Subsystem: Transport, Inner Membrane